Lipopolysaccharide Biosynthesis / Recycling in Insolitispirillum peregrinum DSM 11589
Subsystem of EMBL GEMs Insolitispirillum peregrinum DSM 11589, a genome-scale metabolic model of Insolitispirillum peregrinum DSM 11589. It holds 44 reactions and 26 genes.
The model file names no subsystems; reactions are grouped by the subsystem or pathway that their identifiers have in BiGG, VMH, KEGG or MetaCyc, so a group may be only a fragment of its pathway.

1. 3-deoxy -D-manno-octulosonic -acid 8-phosphate synthase, EC 2.5.1.55
   D-Arabinose 5-phosphate + H2O + Phosphoenolpyruvate → 3-Deoxy-D-manno-octulosonate 8-phosphate + Phosphate  (cytosol)
   Genes: WP_076398585.1

2. 3-deoxy-manno-octulosonate-8-phosphatase, EC 3.1.3.45
   H2O + 3-Deoxy-D-manno-octulosonate 8-phosphate → 3-Deoxy-D-manno-2-octulosonate + Phosphate  (cytosol)

3. 3-deoxy-manno-octulosonate cytidylyltransferase, EC 2.7.7.38
   CTP + 3-Deoxy-D-manno-2-octulosonate → CMP-3-deoxy-D-manno-octulosonate + Diphosphate  (cytosol)
   Genes: WP_084194667.1

4. 3-deoxy-D-manno-octulosonic acid transferase, EC 2.4.99.12
   CMP-3-deoxy-D-manno-octulosonate + 2,3,2'3'-Tetrakis(beta-hydroxymyristoyl)-D-glucosaminyl-1,6-beta-D-glucosamine 1,4'-bisphosphate → CMP + H+ + KDO-lipid IV(A)  (cytosol)
   Genes: WP_076400326.1

5. 3-deoxy-D-manno-octulosonic acid transferase, EC 2.4.99.13
   CMP-3-deoxy-D-manno-octulosonate + KDO-lipid IV(A) → CMP + H+ + KDO(2)-lipid IV(A)  (cytosol)
   Genes: WP_076400326.1

6. Endotoxin Synthesis (lauroyl transferase), EC 2.3.1.241
   Dodecanoyl-ACP (n-C12:0ACP) + KDO(2)-lipid IV(A) → Acyl carrier protein + KDO(2)-lipid IV(A) with laurate  (cytosol)
   Genes: WP_076400324.1

7. UDP-N-acetylglucosamine acyltransferase, EC 2.3.1.129
   (R)-3-Hydroxytetradecanoyl-[acyl-carrier protein] + UDP-N-acetyl-D-glucosamine ⇌ Acyl carrier protein + UDP-3-O-(3-hydroxytetradecanoyl)-N-acetylglucosamine  (cytosol)
   Genes: WP_076401342.1 or (WP_076399953.1 and WP_076401342.1)

8. UDP-3-O-acetylglucosamine deacetylase, EC 3.5.1.108
   H2O + UDP-3-O-(3-hydroxytetradecanoyl)-N-acetylglucosamine → Acetate + UDP-3-O-(3-hydroxytetradecanoyl)-D-glucosamine  (cytosol)
   Genes: WP_076400156.1

9. UDP-3-O-(3-hydroxymyristoyl)glucosamine acyltransferase, EC 2.3.1.191
   (R)-3-Hydroxytetradecanoyl-[acyl-carrier protein] + UDP-3-O-(3-hydroxytetradecanoyl)-D-glucosamine → Acyl carrier protein + H+ + UDP-2,3-bis(3-hydroxytetradecanoyl)glucosamine  (cytosol)
   Genes: WP_076401264.1

10. Lipid A disaccaride synthase, EC 2.4.1.182
   2,3-Bis(3-hydroxytetradecanoyl)-beta-D-glucosaminyl 1-phosphate + UDP-2,3-bis(3-hydroxytetradecanoyl)glucosamine → H+ + Lipid A Disaccharide + UDP  (cytosol)
   Genes: WP_076401267.1

11. Tetraacyldisaccharide 4'kinase, EC 2.7.1.130
   ATP + Lipid A Disaccharide → ADP + H+ + 2,3,2'3'-Tetrakis(beta-hydroxymyristoyl)-D-glucosaminyl-1,6-beta-D-glucosamine 1,4'-bisphosphate  (cytosol)
   Genes: WP_076400325.1

12. UDP-sugar hydrolase, EC 3.6.1.54
   H2O + UDP-2,3-bis(3-hydroxytetradecanoyl)glucosamine → 2 H+ + 2,3-Bis(3-hydroxytetradecanoyl)-beta-D-glucosaminyl 1-phosphate + UMP  (cytosol)
   Genes: WP_084194806.1

13. Endotoxin Synthesis (myristoyl transferase), EC 2.3.1.243
   KDO(2)-lipid IV(A) with laurate + Myristoyl-ACP (n-C14:0ACP) → Acyl carrier protein + KDO(2)-lipid (A)  (cytosol)

14. Heptosyltransferase I (LPS core synthesis), EC 2.4
   ADP-L-glycero-D-manno-heptose + KDO(2)-lipid (A) → ADP + H+ + Heptosyl-kdo2-lipidA  (cytosol)

15. Heptosyltransferase II (LPS core synthesis), EC 2
   ADP-L-glycero-D-manno-heptose + Heptosyl-kdo2-lipidA → ADP + H+ + Heptosyl-heptosyl-kdo2-lipidA  (cytosol)
   Genes: WP_076399876.1 or WP_076402126.1

16. Glucosyltransferase (LPS core synthesis) (glucosyl-(1->4Hep1)-heptosyl-(1->3)-heptosyl-(1->5)-kdo2-lipidA)
   Heptosyl-heptosyl-kdo2-lipidA + UDPglucose → H+ + UDP + Glucosyl-heptosyl-heptosyl-kdo2-lipidA  (cytosol)
   Genes: WP_076399877.1

17. Heptosyltransferase (LPS core synthesis) (heptosyl-(1->3Hep2)-glucosyl-(1->4Hep1)-heptosyl-(1->3)-heptosyl-(1->5)-kdo2-lipidA)
   ADP-L-glycero-D-manno-heptose + Glucosyl-heptosyl-heptosyl-kdo2-lipidA → ADP + H+ + Heptosyl-glucosyl-heptosyl-heptosyl-kdo2-lipidA  (cytosol)

18. Geobacter metallireucens modelified lipid A transport via ABC system (periplasm)
   ATP [cytosol] + H2O [cytosol] + Heptosyl-glucosyl-heptosyl-heptosyl-kdo2-lipidA [cytosol] → ADP [cytosol] + H+ [cytosol] + Phosphate [cytosol] + Heptosyl-glucosyl-heptosyl-heptosyl-kdo2-lipidA [periplasm]
   Genes: WP_084194771.1

19. 4-amino-4-deoxy-L-arabinotransferase (LPS lipid A modification, periplasmic face of membrane))
   Undecaprenyl phosphate-4-amino-4-deoxy-L-arabinose + Heptosyl-glucosyl-heptosyl-heptosyl-kdo2-lipidA → Undecaprenyl phosphate + 4-Amino-4-deoxy-L-arabinose modified core oligosaccharide lipid A (G. metallireducens, variant 1)  (periplasm)

20. G. metallireducens core lipid A transport via ABC system (periplasm to extracellular)
   ATP [cytosol] + H2O [cytosol] + 4-Amino-4-deoxy-L-arabinose modified core oligosaccharide lipid A (G. metallireducens, variant 1) [periplasm] → ADP [cytosol] + H+ [cytosol] + Phosphate [cytosol] + 4-Amino-4-deoxy-L-arabinose modified core oligosaccharide lipid A (G. metallireducens, variant 1) [extracellular space]

21. Undecaprenyl phosphate transport (cytoplasm to periplasm)
   Undecaprenyl phosphate [periplasm] → Undecaprenyl phosphate [cytosol]

22. LPS heptose kinase I (LPS core synthesis)
   ATP + Heptosyl-heptosyl-kdo2-lipidA → ADP + H+ + Phospho-heptosyl-heptosyl-kdo2-lipidA  (cytosol)

23. Heptosyltransferase III (LPS core synthesis)
   ADP-L-glycero-D-manno-heptose + Phospho-heptosyl-heptosyl-kdo2-lipidA → ADP + H+ + Heptosyl-phospho-heptosyl-heptosyl-kdo2-lipidA  (cytosol)
   Genes: WP_076399876.1

24. LPS heptose kinase II (LPS core synthesis)
   ATP + Heptosyl-phospho-heptosyl-heptosyl-kdo2-lipidA → ADP + H+ + Phospho-heptosyl-phospho-heptosyl-heptosyl-kdo2-lipidA  (cytosol)

25. 3-deoxy-D-manno-octulosonic acid transferase III (LPS core biosynthesis)
   CMP-3-deoxy-D-manno-octulosonate + Phospho-heptosyl-phospho-heptosyl-heptosyl-kdo2-lipidA → CMP + H+ + Kdo-phospho-heptosyl-phospho-heptosyl-heptosyl-kdo2-lipidA  (cytosol)

26. Rhamnosyltransferase I (LPS core biosynthesis)
   DTDP-L-rhamnose + Kdo-phospho-heptosyl-phospho-heptosyl-heptosyl-kdo2-lipidA → DTDP + H+ + Inner core oligosaccharide lipid A (E coli)  (cytosol)

27. Glucosyltransferase I (LPS core synthesis)
   Inner core oligosaccharide lipid A (E coli) + UDPglucose → Glucosyl-inner core oligosaccharide lipid A + H+ + UDP  (cytosol)

28. Galactosyltransferase I (LPS core synthesis)
   Glucosyl-inner core oligosaccharide lipid A + UDPglucose → Galactosyl-glucosyl-inner core oligosaccharide lipid A + H+ + UDP  (cytosol)
   Genes: WP_084194730.1

29. Glucosyltransferase II (LPS core synthesis)
   Galactosyl-glucosyl-inner core oligosaccharide lipid A + UDPglucose → Glucosyl-galactosyl-glucosyl-inner core oligosaccharide lipid A + H+ + UDP  (cytosol)

30. Glucosyltransferase III (LPS core synthesis)
   Glucosyl-galactosyl-glucosyl-inner core oligosaccharide lipid A + UDPglucose → Glucosyl-glucosyl-galactosyl-glucosyl-inner core oligosaccharide lipid A + H+ + UDP  (cytosol)

31. Heptosyltransferase IV (LPS core synthesis), EC 2.4.1.56
   ADP-L-glycero-D-manno-heptose + Glucosyl-glucosyl-galactosyl-glucosyl-inner core oligosaccharide lipid A → ADP + Core oligosaccharide lipid A + H+  (cytosol)

32. Core oligosaccharide lipid A transport via ABC system (periplasm)
   ATP [cytosol] + Core oligosaccharide lipid A [cytosol] + H2O [cytosol] → ADP [cytosol] + H+ [cytosol] + Phosphate [cytosol] + Core oligosaccharide lipid A [periplasm]
   Genes: WP_076399332.1

33. 4-amino-4-deoxy-L-arabinotransferase (LPS lipid A modification, periplasmic face of membrane))
   Core oligosaccharide lipid A + Undecaprenyl phosphate-4-amino-4-deoxy-L-arabinose → 4-Amino-4-deoxy-L-arabinose modified core oligosaccharide lipid A + Undecaprenyl phosphate  (periplasm)
   Genes: WP_076399164.1

34. Arabinose modified core oligosaccharide lipid A transport via vector (periplasm to extracellular)
   4-Amino-4-deoxy-L-arabinose modified core oligosaccharide lipid A [periplasm] → 4-Amino-4-deoxy-L-arabinose modified core oligosaccharide lipid A [extracellular space]

35. Lipid A transport via ABC system (periplasm)
   ATP [cytosol] + H2O [cytosol] + KDO(2)-lipid (A) [cytosol] → ADP [cytosol] + H+ [cytosol] + Phosphate [cytosol] + KDO(2)-lipid (A) [periplasm]
   Genes: WP_076399332.1 or WP_084194771.1

36. Lipid A transport via vector (periplasm to extracellular)
   KDO(2)-lipid (A) [periplasm] → KDO(2)-lipid (A) [extracellular space]

37. Sedoheptulose 7-phosphate isomerase, EC 5.3.1.28
   Sedoheptulose 7-phosphate → D-Glycero-D-manno-heptose 7-phosphate  (cytosol)
   Genes: WP_076398371.1 or WP_076399033.1

38. D-glycero-D-manno-heptose 7-phosphate kinase
   ATP + D-Glycero-D-manno-heptose 7-phosphate → ADP + D-Glycero-D-manno-heptose 1,7-bisphosphate + H+  (cytosol)
   Genes: WP_076399175.1

39. D-glycero-D-manno-heptose 1,7-bisphosphate phosphatase
   D-Glycero-D-manno-heptose 1,7-bisphosphate + H2O → D-Glycero-D-manno-heptose 1-phosphate + Phosphate  (cytosol)
   Genes: WP_076399167.1

40. D-glycero-D-manno-hepose 1-phosphate adenyltransferase, EC 2.7.7.70
   ATP + D-Glycero-D-manno-heptose 1-phosphate + H+ → ADP-D-glycero-D-manno-heptose + Diphosphate  (cytosol)
   Genes: WP_076399175.1

41. ADP-D-glycero-D-manno-heptose epimerase, EC 5.1.3.20
   ADP-D-glycero-D-manno-heptose → ADP-L-glycero-D-manno-heptose  (cytosol)
   Genes: WP_076401559.1

42. UDP-glucuronate C-4'' decarboxylase, EC 1.1.1.305
   NAD+ + UDP-D-glucuronate → CO2 + NADH + UDP-4-keto-pyranose  (cytosol)

43. UDP-4''-ketopentose:UDP-4-amino-4-deoxy-L-arabinose aminotransferase, EC 2.6.1.87
   L-Glutamate + UDP-4-keto-pyranose ⇌ 2-Oxoglutarate + Uridine 5''-diphospho-{beta}-4-deoxy-4-amino-L-arabinose  (cytosol)
   Genes: WP_076399589.1 or WP_084194578.1 or WP_084194622.1

44. Transport (cytoplasm to periplasm)
   Undecaprenyl phosphate-4-amino-4-deoxy-L-arabinose [cytosol] → Undecaprenyl phosphate-4-amino-4-deoxy-L-arabinose [periplasm]